One subsystem of EMBL GEMs Hydrogenovibrio marinus DSM 11271, a genome-scale metabolic model of Hydrogenovibrio marinus DSM 11271: 10 reactions and 1 gene.
The model file names no subsystems; reactions are grouped by the subsystem or pathway that their identifiers have in BiGG, VMH, KEGG or MetaCyc, so a group may be only a fragment of its pathway.

reaction | equation | compartment | EC | gene rule | PMID
3 Hydroxyacyl ACPCoA Transacylase | (R)-3-Hydroxydecanoyl-[acyl-carrier protein] + Coenzyme A <=> Acyl carrier protein + (R)-Hydroxydecanoyl-CoA | cytosol | - | - | -
3 Hydroxyacyl ACPCoA Transacylase | (R)-3-Hydroxydodecanoyl-[acyl-carrier protein] + Coenzyme A <=> Acyl carrier protein + (R)-3-Hydroxydodecanoyl-CoA | cytosol | - | - | -
3 Hydroxyacyl ACPCoA Transacylase | (R)-3-Hydroxytetradecanoyl-[acyl-carrier protein] + Coenzyme A <=> Acyl carrier protein + (R)-3-hydroxytetradecanoyl-coa | cytosol | - | - | -
3 Hydroxyacyl ACPCoA Transacylase | (R)-3-Hydroxyhexanoyl-[acyl-carrier protein] + Coenzyme A <=> Acyl carrier protein + (R)-Hydroxyhexanoyl-CoA | cytosol | - | - | -
3 Hydroxyacyl ACPCoA Transacylase | (R)-3-Hydroxyoctanoyl-[acyl-carrier protein] + Coenzyme A <=> Acyl carrier protein + (R)-Hydroxyoctanoyl-CoA | cytosol | - | - | -
3R  3 Hydroxyacyl CoANADP oxidoreductase | 3-Oxooctanoyl-CoA + H+ + Nicotinamide adenine dinucleotide phosphate - reduced <=> Nicotinamide adenine dinucleotide phosphate + (R)-Hydroxyoctanoyl-CoA | cytosol | 1.1.1.36 | WP_029909874.1 | -
3R  3 Hydroxyacyl CoANADP oxidoreductase | 3-Oxohexanoyl-CoA + H+ + Nicotinamide adenine dinucleotide phosphate - reduced <=> Nicotinamide adenine dinucleotide phosphate + (R)-Hydroxyhexanoyl-CoA | cytosol | 1.1.1.36 | WP_029909874.1 | -
3R  3 Hydroxyacyl CoANADP oxidoreductase | 3-Oxotetradecanoyl-CoA + H+ + Nicotinamide adenine dinucleotide phosphate - reduced <=> Nicotinamide adenine dinucleotide phosphate + (R)-3-hydroxytetradecanoyl-coa | cytosol | 1.1.1.36 | WP_029909874.1 | -
R  Hydroxyacyl CoANADP oxidoreductase | 3-Oxododecanoyl-CoA + H+ + Nicotinamide adenine dinucleotide phosphate - reduced <=> Nicotinamide adenine dinucleotide phosphate + (R)-3-Hydroxydodecanoyl-CoA | cytosol | - | WP_029909874.1 | -
3R  3 Hydroxyacyl CoANADP oxidoreductase | 3-Oxodecanoyl-CoA + H+ + Nicotinamide adenine dinucleotide phosphate - reduced <=> Nicotinamide adenine dinucleotide phosphate + (R)-Hydroxydecanoyl-CoA | cytosol | 1.1.1.36 | WP_029909874.1 | -

Subsystem: PHAs Metabolism